Protein homeostasis > ubiquitin-proteasome system > membrane-associated protein degradation > ER-associated protein degradation (ERAD) > delivery to proteasome > ubiquitin-proteasome shuttle factor (DDI1)
Glycine max, MapMan bin assignment (MapMan store resource 533)

Identifier: 19.2.4.2.4.2
Parent bin: Protein homeostasis > ubiquitin-proteasome system > membrane-associated protein degradation > ER-associated protein degradation (ERAD) > delivery to proteasome

Genes assigned to this bin (4):
- glyma.10g116100
- glyma.10g115800
- LOC100782198 (DNA damage-inducible protein 1-like)
- LOC100779464 (protein DNA-DAMAGE INDUCIBLE 1)
